AGORA2 Sarcina ventriculi ERR1022374: genome-scale metabolic model of Sarcina ventriculi ERR1022374 (version 2.01)
AGORA2 reconstructs the metabolism of human-associated microbes: drafts from KBase/ModelSEED refined with the DEMETER pipeline (Heinken et al. 2023, PMID 36658342).

The model has 1014 reactions, 942 metabolites and 578 genes. Metabolites by compartment: cytosol 832, extracellular space 110.

Subsystems (reactions, genes):
- Glycerophospholipid metabolism: 163, 19
- Exchange/demand reaction: 121, 106
- Transport, extracellular: 117, 73
- Fatty acid synthesis: 78, 6
- Cell wall biosynthesis: 52, 20
- Nucleotide interconversion: 39, 18
- Glycolysis/gluconeogenesis: 29, 28
- Vitamin B12 metabolism: 25, 13
- Pyrimidine synthesis: 23, 19
- Folate metabolism: 21, 14
- Peptide metabolism: 18, 4
- Methionine and cysteine metabolism: 17, 16
- Pyruvate metabolism: 15, 24
- Terpenoid backbone biosynthesis: 14, 10
- Ubiquinone and other terpenoid-quinone biosynthesis: 13, 0
- Pentose phosphate pathway: 12, 15
- Purine synthesis: 11, 9
- Arginine and proline metabolism: 10, 23
- Galactose metabolism: 10, 12
- Glycine, serine, alanine, and threonine metabolism: 10, 11
- NAD metabolism: 10, 9
- Vitamin B6 metabolism: 9, 6
- Valine, leucine, and isoleucine metabolism: 9, 5
- CoA synthesis: 9, 7
- Starch and sucrose metabolism: 9, 5
- Vitamin B2 metabolism: 9, 7
- Reactions with no subsystem: 9, 11
- Pentose and glucuronate interconversions: 8, 7
- Fatty acid oxidation: 8, 4
- Aminosugar metabolism: 8, 10
- Citric acid cycle: 8, 7
- Purine catabolism: 7, 8
- Phenylalanine metabolism: 7, 8
- Fructose and mannose metabolism: 7, 7
- Glyoxylate and dicarboxylate metabolism: 7, 8
- Alanine and aspartate metabolism: 6, 9
- Thiamine metabolism: 6, 9
- Pyrimidine catabolism: 6, 5
- Lysine metabolism: 5, 4
- Nitrogen metabolism: 5, 2
- Heme synthesis: 5, 5
- Glutamate metabolism: 5, 8
- Beta-alanine metabolism: 4, 2
- Nucleotide salvage pathway: 4, 5
- Urea cycle: 4, 3
- Cholesterol metabolism: 4, 3
- Plant polysaccharide degradation: 4, 2
- Butanoate metabolism: 3, 3
- Glutathione metabolism: 3, 5
- Propanoate metabolism: 3, 3
- Tyrosine metabolism: 3, 5
- Biotin metabolism: 2, 4
- Sulfur metabolism: 2, 3
- Nucleotide sugar metabolism: 2, 2
- tRNA Charging: 2, 2
- Histidine metabolism: 2, 2
- ROS detoxification: 2, 3
- Tryptophan metabolism: 1, 1
- Ascorbate and aldarate metabolism: 1, 1
- Benzoate degradation: 1, 2
- Tetrahydrobiopterin metabolism: 1, 1
- Miscellaneous: 1, 2
- Naphthalene degradation: 1, 1
- Oxidative phosphorylation: 1, 1
- Biosynthesis of siderophore group nonribosomal peptides: 1, 1
- Lipopolysaccharide biosynthesis: 1, 1
- Unassigned: 1, 1